Organism: Elizabethkingia occulta. Proteins placed by automatic annotation (unreviewed entries).

Sub-pathway: L-glutamate from L-proline
Step 2 of 2: L-glutamate gamma-semialdehyde dehydrogenase (EC 1.2.1.88). Genes: BAZ10_03100 (A0A1T3MNL5)
  L-glutamate 5-semialdehyde + NAD(+) + H2O = L-glutamate + NADH + 2 H(+) [RHEA:30235]

Pathway: L-proline degradation into L-glutamate (amino-acid degradation) in Elizabethkingia occulta.
